One subsystem of EMBL GEMs Pseudomonas formosensis JCM 18415, a genome-scale metabolic model of Pseudomonas formosensis JCM 18415: 6 reactions and 6 genes.
The model file names no subsystems; reactions are grouped by the subsystem or pathway that their identifiers have in BiGG, VMH, KEGG or MetaCyc, so a group may be only a fragment of its pathway.

- Isocitrate → Glyoxylate + Succinate in the cytosol. Isocitrate lyase (EC 4.1.3.1), encoded by WP_090540014.1.
- Acetyl-CoA + Glyoxylate + H2O → Coenzyme A + H+ + L-Malate in the cytosol. Malate synthase (EC 2.3.3.9), encoded by WP_090539142.1.
- L-Malate + Nicotinamide adenine dinucleotide → CO2 + Nicotinamide adenine dinucleotide - reduced + Pyruvate in the cytosol. Malic enzyme (NAD) (EC 1.1.1.39), encoded by WP_090540102.1.
- H2O + Diphosphate → H+ + 2 Phosphate in the cytosol. Inorganic diphosphatase (EC 3.6.1.1), encoded by WP_090536584.1 or WP_090537766.1.
- H2O + Inorganic triphosphate → H+ + Phosphate + Diphosphate in the cytosol. Inorganic triphosphatase (EC 3.6.1.25), encoded by WP_090537766.1.
- ATP + Oxaloacetate → ADP + CO2 + Phosphoenolpyruvate in the cytosol. Phosphoenolpyruvate carboxykinase (EC 4.1.1.49), encoded by WP_090539026.1.

Subsystem: Anaplerotic Reactions